Organism: Cardamine hirsuta
Source: MapMan bin assignment (PLAZA 5.0)

Genes assigned to this bin (1):
- CARHR095210

MapMan bin: Clade-specific metabolism > Brassicaceae > glucosinolate biosynthesis > methionine analog aminotransferase (MAAT)
Identifier: 30.1.1.1
Parent bin: Clade-specific metabolism > Brassicaceae > glucosinolate biosynthesis
